# Valine, leucine and isoleucine biosynthesis - Corynebacterium callunae
KEGG pathway ccn00290
Organism: Corynebacterium callunae (Prokaryotes > Bacteria > Actinomycetota > Corynebacterium)
The steps and any description are KEGG's general ones. This genome's genes are matched to them by orthology.
Class: Metabolism > Amino acid metabolism

Valine/isoleucine biosynthesis, pyruvate => valine / 2-oxobutanoate => isoleucine (module M00019, complete in this genome)
Step 1: Pyruvate => (S)-2-Acetolactate. (S)-2-Acetolactate + CO2 <=> 2 Pyruvate (R00226, EC 2.2.1.6). Catalysed by acetolactate synthase I/II/III large subunit: H924_05895; acetolactate synthase I/III small subunit: ilvH (H924_05900).
Step 2: (S)-2-Acetolactate <=> 3-Hydroxy-3-methyl-2-oxobutanoic acid (R05071, EC 1.1.1.86). Catalysed by ketol-acid reductoisomerase: H924_05905.
Step 3: 3-Hydroxy-3-methyl-2-oxobutanoic acid <=> (R)-2,3-Dihydroxy-3-methylbutanoate. (R)-2,3-Dihydroxy-3-methylbutanoate + NADP+ <=> 3-Hydroxy-3-methyl-2-oxobutanoic acid + NADPH + H+ (R04440, EC 1.1.1.86). Catalysed by ketol-acid reductoisomerase: H924_05905.
Alternative to steps 2-3: (S)-2-Acetolactate => (R)-2,3-Dihydroxy-3-methylbutanoate. (R)-2,3-Dihydroxy-3-methylbutanoate + NADP+ <=> (S)-2-Acetolactate + NADPH + H+ (R04439, EC 1.1.1.86). Catalysed by ketol-acid reductoisomerase: H924_05905.
Step 4: (R)-2,3-Dihydroxy-3-methylbutanoate => 3-Methyl-2-oxobutanoic acid. (R)-2,3-Dihydroxy-3-methylbutanoate <=> 3-Methyl-2-oxobutanoic acid + H2O (R04441, EC 4.2.1.9). Catalysed by dihydroxy-acid dehydratase: H924_05880, H924_10710.
Step 5: 3-Methyl-2-oxobutanoic acid => L-Valine. L-Valine + 2-Oxoglutarate <=> 3-Methyl-2-oxobutanoic acid + L-Glutamate (R01214, EC 2.6.1.42). Catalysed by branched-chain amino acid aminotransferase: H924_09285.
Step 6: New starting compound: 2-Oxobutanoate => (S)-2-Aceto-2-hydroxybutanoate. Pyruvate + 2-Oxobutanoate <=> (S)-2-Aceto-2-hydroxybutanoate + CO2 (R08648, EC 2.2.1.6). Catalysed by acetolactate synthase I/II/III large subunit: H924_05895; acetolactate synthase I/III small subunit: ilvH.
Step 7: (S)-2-Aceto-2-hydroxybutanoate <=> (R)-3-Hydroxy-3-methyl-2-oxopentanoate (R05069, EC 1.1.1.86). Catalysed by ketol-acid reductoisomerase: H924_05905.
Step 8: (R)-3-Hydroxy-3-methyl-2-oxopentanoate <=> (R)-2,3-Dihydroxy-3-methylpentanoate. (R)-2,3-Dihydroxy-3-methylpentanoate + NADP+ <=> (R)-3-Hydroxy-3-methyl-2-oxopentanoate + NADPH + H+ (R05068, EC 1.1.1.86). Catalysed by ketol-acid reductoisomerase: H924_05905.
Step 9: (R)-2,3-Dihydroxy-3-methylpentanoate => (S)-3-Methyl-2-oxopentanoic acid. (R)-2,3-Dihydroxy-3-methylpentanoate <=> (S)-3-Methyl-2-oxopentanoic acid + H2O (R05070, EC 4.2.1.9). Catalysed by dihydroxy-acid dehydratase: H924_05880, H924_10710.
Step 10: (S)-3-Methyl-2-oxopentanoic acid => L-Isoleucine. L-Isoleucine + 2-Oxoglutarate <=> (S)-3-Methyl-2-oxopentanoic acid + L-Glutamate (R02199, EC 2.6.1.42). Catalysed by branched-chain amino acid aminotransferase: H924_09285.

Leucine biosynthesis, 2-oxoisovalerate => 2-oxoisocaproate (module M00432, complete in this genome)
Step 1: 3-Methyl-2-oxobutanoic acid + Acetyl-CoA => alpha-Isopropylmalate. alpha-Isopropylmalate + CoA <=> Acetyl-CoA + 3-Methyl-2-oxobutanoic acid + H2O (R01213, EC 2.3.3.13). Catalysed by 2-isopropylmalate synthase: H924_01095.
Step 2: alpha-Isopropylmalate <=> (2R,3S)-3-Isopropylmalate. alpha-Isopropylmalate <=> 2-Isopropylmaleate + H2O (R03968, EC 4.2.1.33). Catalysed by 3-isopropylmalate/(R)-2-methylmalate dehydratase large subunit: H924_06090; 3-isopropylmalate/(R)-2-methylmalate dehydratase small subunit: leuD (H924_06095). Then: (2R,3S)-3-Isopropylmalate <=> 2-Isopropylmaleate + H2O (R04001, EC 4.2.1.33). Catalysed by 3-isopropylmalate/(R)-2-methylmalate dehydratase large subunit: H924_06090; 3-isopropylmalate/(R)-2-methylmalate dehydratase small subunit: leuD.
Step 3: (2R,3S)-3-Isopropylmalate => 4-Methyl-2-oxopentanoate. (2R,3S)-3-Isopropylmalate + NAD+ <=> (2S)-2-Isopropyl-3-oxosuccinate + NADH + H+ (R04426, EC 1.1.1.85). Catalysed by 3-isopropylmalate dehydrogenase: H924_05930. Then: 4-Methyl-2-oxopentanoate + CO2 <=> (2S)-2-Isopropyl-3-oxosuccinate (R01652). Non-enzymatic.

Isoleucine biosynthesis, pyruvate => 2-oxobutanoate (module M00535, partly present)
Step 1: Pyruvate => (R)-2-Methylmalate. Reaction R07399. No gene is listed for this step.
Step 2: (R)-2-Methylmalate => 2-Methylmaleate. (R)-2-Methylmalate <=> 2-Methylmaleate + H2O (R03896, EC 4.2.1.35). Catalysed by 3-isopropylmalate/(R)-2-methylmalate dehydratase large subunit: H924_06090; 3-isopropylmalate/(R)-2-methylmalate dehydratase small subunit: leuD.
Step 3: 2-Methylmaleate => D-erythro-3-Methylmalate. 2-Methylmaleate + H2O <=> D-erythro-3-Methylmalate (R03898, EC 4.2.1.35). Catalysed by 3-isopropylmalate/(R)-2-methylmalate dehydratase large subunit: H924_06090; 3-isopropylmalate/(R)-2-methylmalate dehydratase small subunit: leuD.
Step 4: D-erythro-3-Methylmalate => 2-Oxobutanoate. 2-Oxobutanoate + CO2 + NADH + H+ <=> D-erythro-3-Methylmalate + NAD+ (R00994, EC 1.1.1.85). Catalysed by 3-isopropylmalate dehydrogenase: H924_05930.

Further reactions
L-Threonine => 2-Oxobutanoate. L-Threonine <=> 2-Oxobutanoate + Ammonia (R00996, EC 4.3.1.19). Catalysed by threonine dehydratase: H924_08950.
3-Methyl-2-oxobutanoic acid <=> L-Valine. L-Valine + Pyruvate <=> 3-Methyl-2-oxobutanoic acid + L-Alanine (R01215, EC 2.6.1.66). Catalysed by alanine-synthesizing transaminase: H924_11945.
L-Leucine <=> 4-Methyl-2-oxopentanoate. L-Leucine + 2-Oxoglutarate <=> 4-Methyl-2-oxopentanoate + L-Glutamate (R01090, EC 2.6.1.42). Catalysed by branched-chain amino acid aminotransferase: H924_09285.

Compounds on the reference map, across all species
Pyruvate; Acetyl-CoA; 2-Oxobutanoate; L-Leucine; 3-Methyl-2-oxobutanoic acid; L-Valine; L-Threonine; 4-Methyl-2-oxopentanoate; L-Isoleucine; (S)-3-Methyl-2-oxopentanoic acid; 2-Methylmaleate; alpha-Isopropylmalate; (R)-2-Methylmalate; 2-Isopropylmaleate; 3-Hydroxy-3-methyl-2-oxobutanoic acid; (2S)-2-Isopropyl-3-oxosuccinate; (R)-2,3-Dihydroxy-3-methylbutanoate; (2R,3S)-3-Isopropylmalate; (S)-2-Aceto-2-hydroxybutanoate; (R)-2,3-Dihydroxy-3-methylpentanoate; (S)-2-Acetolactate; D-erythro-3-Methylmalate; (R)-3-Hydroxy-3-methyl-2-oxopentanoate

Modules complete in this genome
Valine/isoleucine biosynthesis, pyruvate => valine / 2-oxobutanoate => isoleucine (M00019)
Isoleucine biosynthesis, threonine => 2-oxobutanoate => isoleucine (M00570)
Leucine biosynthesis, 2-oxoisovalerate => 2-oxoisocaproate (M00432)

Related pathways
Glycine, serine and threonine metabolism; Valine, leucine and isoleucine degradation; Pyruvate metabolism
